Complex: Predicted complex DDX11-ESPL1-PTTG1
Organism: Homo sapiens
Complex Portal accession: CPX-22360

Components:
- PTTG1 (Securin, UniProt O95997)
- ESPL1 (Separin, UniProt Q14674)
- DDX11 (ATP-dependent DNA helicase DDX11, UniProt Q96FC9)

hu.MAP: huMAP3_09509.1
Evidence: machine learning method evidence used in automatic assertion (ECO:0008004)